A KEGG organism pathway
Organism: Hyla sarda (Sardinian treefrog) (Eukaryotes > Animals > Amphibians > Anura)
Genes are placed on KEGG's reference pathway by orthology. The organism may not use every step.
Only part of this genome's gene assignments is listed here.

Genes:
- TYRO3 (130295671): TYRO3 protein tyrosine kinase 3 [K05116; EC 2.7.10.1]

The pathway described above: Virion - Flavivirus and Alphavirus - Hyla sarda (Sardinian treefrog)
KEGG pathway hsq03264
Class: Genetic Information Processing > Information processing in viruses
